Chorismate biosynthesis in Corynebacterium crudilactis

Class: Metabolic intermediate biosynthesis. Proteins placed by automatic annotation (unreviewed entries).

Sub-pathway: chorismate from D-erythrose 4-phosphate and phosphoenolpyruvate
Step 1 of 7: 3-deoxy-7-phosphoheptulonate synthase (EC 2.5.1.54). Genes: ccrud_04870 (A0A172QSG6), ccrud_09550 (A0A172QXK9)
  D-erythrose 4-phosphate + phosphoenolpyruvate + H2O = 7-phospho-2-dehydro-3-deoxy-D-arabino-heptonate + phosphate [RHEA:14717]
Step 2 of 7: 3-dehydroquinate synthase (EC 4.2.3.4). Genes: aroB (ccrud_07840, A0A172QX99)
  7-phospho-2-dehydro-3-deoxy-D-arabino-heptonate = 3-dehydroquinate + phosphate [RHEA:21968]
Step 3 of 7: 3-dehydroquinate dehydratase (EC 4.2.1.10). Genes: aroQ (ccrud_02205, A0A172QR34)
  3-dehydroquinate = 3-dehydroshikimate + H2O [RHEA:21096]
Step 4 of 7: shikimate dehydrogenase (NADP(+)) (EC 1.1.1.25). Genes: ccrud_07885 (A0A172QTZ2)
  shikimate + NADP(+) = 3-dehydroshikimate + NADPH + H(+) [RHEA:17737]
Step 4 of 7: shikimate dehydrogenase (NADP(+)) (EC 1.1.1.25); quinate/shikimate dehydrogenase [NAD(P)(+)] (EC 1.1.1.282); quinate/shikimate dehydrogenase (NAD(+)) (EC 1.1.1.24). Genes: aroE (ccrud_02210, A0A172QR35)
  shikimate + NADP(+) = 3-dehydroshikimate + NADPH + H(+) [RHEA:17737]
  shikimate + NAD(+) = 3-dehydroshikimate + NADH + H(+) [RHEA:17741]
  L-quinate + NAD(+) = 3-dehydroquinate + NADH + H(+) [RHEA:22364]
Step 5 of 7: shikimate kinase (EC 2.7.1.71). Genes: aroK (ccrud_07845, A0A172QU08)
  shikimate + ATP = 3-phosphoshikimate + ADP + H(+) [RHEA:13121]
Step 6 of 7: 3-phosphoshikimate 1-carboxyvinyltransferase (EC 2.5.1.19). Genes: aroA (ccrud_03720, A0A172QRV7)
  3-phosphoshikimate + phosphoenolpyruvate = 5-O-(1-carboxyvinyl)-3-phosphoshikimate + phosphate [RHEA:21256]
Step 7 of 7: chorismate synthase (EC 4.2.3.5). Genes: aroC (ccrud_07850, A0A172QTU2)
  5-O-(1-carboxyvinyl)-3-phosphoshikimate = chorismate + phosphate [RHEA:21020]
